# Lipoic acid metabolism - Sphingobacterium spiritivorum
KEGG pathway sspi00785
Organism: Sphingobacterium spiritivorum (Prokaryotes > Bacteria > Bacteroidota > Sphingobacterium)
Derived from the reference map by orthology, which does not show that the pathway is active here.
Class: Metabolism > Metabolism of cofactors and vitamins

## Pyruvate oxidation, pyruvate => acetyl-CoA (module M00307, complete in this genome)
1) Pyruvate + Thiamin diphosphate => 2-(alpha-Hydroxyethyl)thiamine diphosphate. Pyruvate + Thiamin diphosphate <=> 2-(alpha-Hydroxyethyl)thiamine diphosphate + CO2 (R00014, EC 1.2.4.1). Catalysed by pyruvate dehydrogenase E1 component subunit alpha: pdhA (I6J01_10390); pyruvate dehydrogenase E1 component subunit beta: I6J01_08025.
2) 2-(alpha-Hydroxyethyl)thiamine diphosphate + Enzyme N6-(lipoyl)lysine <=> [Dihydrolipoyllysine-residue acetyltransferase] S-acetyldihydrolipoyllysine + Thiamin diphosphate (R03270, EC 1.2.4.1). Catalysed by pyruvate dehydrogenase E1 component subunit alpha: pdhA; pyruvate dehydrogenase E1 component subunit beta: I6J01_08025.
3) [Dihydrolipoyllysine-residue acetyltransferase] S-acetyldihydrolipoyllysine => Acetyl-CoA + Enzyme N6-(dihydrolipoyl)lysine. Acetyl-CoA + Enzyme N6-(dihydrolipoyl)lysine <=> CoA + [Dihydrolipoyllysine-residue acetyltransferase] S-acetyldihydrolipoyllysine (R02569, EC 2.3.1.12). Catalysed by pyruvate dehydrogenase E2 component (dihydrolipoyllysine-residue acetyltransferase): I6J01_10395.
Alternative to steps 1-3: Pyruvate => Acetyl-CoA. Pyruvate + CoA + NAD+ <=> Acetyl-CoA + CO2 + NADH + H+ (R00209, EC 1.2.1.104). Catalysed by pyruvate dehydrogenase E1 component subunit alpha: pdhA; pyruvate dehydrogenase E1 component subunit beta: I6J01_08025; dihydrolipoyl dehydrogenase: lpdA (I6J01_11795), lpdA (I6J01_11810); pyruvate dehydrogenase E2 component (dihydrolipoyllysine-residue acetyltransferase): I6J01_10395.
4) Enzyme N6-(dihydrolipoyl)lysine <=> Enzyme N6-(lipoyl)lysine. Enzyme N6-(dihydrolipoyl)lysine + NAD+ <=> Enzyme N6-(lipoyl)lysine + NADH + H+ (R07618, EC 1.8.1.4). Catalysed by dihydrolipoyl dehydrogenase: lpdA.

## Lipoic acid biosynthesis, plants and bacteria, octanoyl-ACP => dihydrolipoyl-E2/H (module M00881, complete in this genome)
1) Octanoyl-[acp] => [Lipoyl-carrier protein E2]-N6-octanoyl-L-lysine. Octanoyl-[acp] + Lipoyl-carrier protein E2 <=> [Lipoyl-carrier protein E2]-N6-octanoyl-L-lysine + Acyl-carrier protein (R12427, EC 2.3.1.181). Catalysed by lipoyl(octanoyl) transferase: lipB (I6J01_07165).
2) [Lipoyl-carrier protein E2]-N6-octanoyl-L-lysine => Enzyme N6-(dihydrolipoyl)lysine. [Lipoyl-carrier protein E2]-N6-octanoyl-L-lysine + [Fe-S] cluster scaffold protein carrying a [4Fe-4S]2+ cluster + 2 S-Adenosyl-L-methionine + 2 Reduced [2Fe-2S] ferredoxin + 8 H+ <=> Enzyme N6-(dihydrolipoyl)lysine + [Fe-S] cluster scaffold protein + 2 Hydrogen sulfide + 4 Fe2+ + 2 L-Methionine + 2 5'-Deoxyadenosine + 2 Oxidized [2Fe-2S] ferredoxin (R12423, EC 2.8.1.8). Catalysed by lipoyl synthase: lipA (I6J01_06075).
3) From the substrate of step 1: Octanoyl-[acp] => [Glycine cleavage system H]-N6-octanoyl-L-lysine. Octanoyl-[acp] + Glycine cleavage system H <=> [Glycine cleavage system H]-N6-octanoyl-L-lysine + Acyl-carrier protein (R12428, EC 2.3.1.181). Catalysed by lipoyl(octanoyl) transferase: lipB.
4) [Glycine cleavage system H]-N6-octanoyl-L-lysine => Dihydrolipoylprotein. [Glycine cleavage system H]-N6-octanoyl-L-lysine + [Fe-S] cluster scaffold protein carrying a [4Fe-4S]2+ cluster + 2 S-Adenosyl-L-methionine + 2 Reduced [2Fe-2S] ferredoxin + 8 H+ <=> Dihydrolipoylprotein + [Fe-S] cluster scaffold protein + 2 Hydrogen sulfide + 4 Fe2+ + 2 L-Methionine + 2 5'-Deoxyadenosine + 2 Oxidized [2Fe-2S] ferredoxin (R12424, EC 2.8.1.8). Catalysed by lipoyl synthase: lipA.

## Glycine cleavage system (module M00621, complete in this genome)
1) Glycine + Lipoylprotein <=> [Protein]-S8-aminomethyldihydrolipoyllysine + CO2 (R03425, EC 1.4.4.2). Catalysed by glycine cleavage system P protein (glycine dehydrogenase): gcvP (I6J01_08380).
2) [Protein]-S8-aminomethyldihydrolipoyllysine + Tetrahydrofolate <=> Dihydrolipoylprotein + 5,10-Methylenetetrahydrofolate + Ammonia (R04125, EC 2.1.2.10). Catalysed by glycine cleavage system T protein (aminomethyltransferase): gcvT (I6J01_08300).
3) Dihydrolipoylprotein <=> Lipoylprotein. Dihydrolipoylprotein + NAD+ <=> Lipoylprotein + NADH + H+ (R03815, EC 1.8.1.4). Catalysed by dihydrolipoyl dehydrogenase: lpdA.
4) From the substrate of step 2: Glycine + Tetrahydrofolate => Ammonia + 5,10-Methylenetetrahydrofolate. Glycine + Tetrahydrofolate + NAD+ <=> 5,10-Methylenetetrahydrofolate + Ammonia + CO2 + NADH + H+ (R01221, EC 1.4.1.27). Catalysed by glycine cleavage system P protein (glycine dehydrogenase): gcvP; dihydrolipoyl dehydrogenase: lpdA; glycine cleavage system T protein (aminomethyltransferase): gcvT; glycine cleavage system H protein: gcvH (I6J01_08035).

## Further reactions
2-Oxoglutarate + Thiamin diphosphate => 3-Carboxy-1-hydroxypropyl-ThPP. 2-Oxoglutarate + Thiamin diphosphate <=> 3-Carboxy-1-hydroxypropyl-ThPP + CO2 (R00621, EC 1.2.4.2). Catalysed by 2-oxoglutarate dehydrogenase E1 component: I6J01_13220.
3-Carboxy-1-hydroxypropyl-ThPP + Enzyme N6-(lipoyl)lysine <=> [Dihydrolipoyllysine-residue succinyltransferase] S-succinyldihydrolipoyllysine + Thiamin diphosphate (R03316, EC 1.2.4.2). Catalysed by 2-oxoglutarate dehydrogenase E1 component: I6J01_13220.
[Dihydrolipoyllysine-residue succinyltransferase] S-glutaryldihydrolipoyllysine => Enzyme N6-(dihydrolipoyl)lysine + Glutaryl-CoA. Glutaryl-CoA + Enzyme N6-(dihydrolipoyl)lysine <=> CoA + [Dihydrolipoyllysine-residue succinyltransferase] S-glutaryldihydrolipoyllysine (R02571, EC 2.3.1.61). Catalysed by 2-oxoglutarate dehydrogenase E2 component (dihydrolipoamide succinyltransferase): I6J01_12050, odhB (I6J01_13215).
[Dihydrolipoyllysine-residue succinyltransferase] S-succinyldihydrolipoyllysine => Succinyl-CoA + Enzyme N6-(dihydrolipoyl)lysine. Succinyl-CoA + Enzyme N6-(dihydrolipoyl)lysine <=> CoA + [Dihydrolipoyllysine-residue succinyltransferase] S-succinyldihydrolipoyllysine (R02570, EC 2.3.1.61). Catalysed by 2-oxoglutarate dehydrogenase E2 component (dihydrolipoamide succinyltransferase): I6J01_12050, odhB.
(R)-Lipoate => Lipoyl-AMP. ATP + (R)-Lipoate <=> Diphosphate + Lipoyl-AMP (R07770, EC 6.3.1.20). Catalysed by lipoate---protein ligase: I6J01_16730.
Octanoic acid => [Lipoyl-carrier protein E2]-N6-octanoyl-L-lysine. ATP + Octanoic acid + Lipoyl-carrier protein E2 <=> [Lipoyl-carrier protein E2]-N6-octanoyl-L-lysine + AMP + Diphosphate (R12429, EC 6.3.1.20). Catalysed by lipoate---protein ligase: I6J01_16730.
(R)-Lipoate => Lipoylprotein. ATP + (R)-Lipoate + Glycine cleavage system H <=> Lipoylprotein + AMP + Diphosphate (R12433, EC 6.3.1.20). Catalysed by lipoate---protein ligase: I6J01_16730.
Dihydrolipoate => Dihydrolipoyl-AMP. ATP + Dihydrolipoate <=> Dihydrolipoyl-AMP + Diphosphate (R12434). Catalysed by lipoate---protein ligase: I6J01_16730.
(R)-Lipoate => Enzyme N6-(lipoyl)lysine. ATP + (R)-Lipoate + Lipoyl-carrier protein E2 <=> Enzyme N6-(lipoyl)lysine + AMP + Diphosphate (R12449, EC 6.3.1.20). Catalysed by lipoate---protein ligase: I6J01_16730.

## Modules complete in this genome
Glycine cleavage system (M00621)
Pyruvate oxidation, pyruvate => acetyl-CoA (M00307)
Lipoic acid biosynthesis, plants and bacteria, octanoyl-ACP => dihydrolipoyl-E2/H (M00881)
